Organism: Spirodela polyrhiza
Source: MapMan bin assignment (MapMan store resource 545)

Large subunit (1):
spipo11g0059400

Small subunit (1):
spipo22g0003900

MapMan bin: Amino acid metabolism > pyruvate group amino acid biosynthesis > pyruvate-derived amino acids > leucine > isopropylmalate isomerase heterodimer
Identifier: 4.3.2.5.2
Parent bin: Amino acid metabolism > pyruvate group amino acid biosynthesis > pyruvate-derived amino acids > leucine
Child terms with annotated genes: Amino acid metabolism > pyruvate group amino acid biosynthesis > pyruvate-derived amino acids > leucine > isopropylmalate isomerase heterodimer > large subunit (1); Amino acid metabolism > pyruvate group amino acid biosynthesis > pyruvate-derived amino acids > leucine > isopropylmalate isomerase heterodimer > small subunit (1)
